# Biotin metabolism - Caballeronia sp. SBC2
KEGG pathway caba00780
Organism: Caballeronia sp. SBC2 (Prokaryotes > Bacteria > Betaproteobacteria > Caballeronia)
Projected from a reference pathway through KEGG orthologs, so not all of it need apply to this organism.
Class: Metabolism > Metabolism of cofactors and vitamins

Biotin (vitamin H or vitamin B7) is the essential cofactor of biotin-dependent carboxylases, such as pyruvate carboxylase and acetyl-CoA carboxylase. Mammals cannot synthesize biotin, while in bacteria, fungi, and plants it is synthesized from pimelate thioester through different pathways. In E. coli and many organisms, pimelate thioester is derived from malonyl-ACP. The pathway starts with the methylation to malonyl-ACP methyl ester, followed by the fatty acid chain elongation cycle to form pimeloyl-ACP methyl ester, which is then demethylated to form pimeloyl-ACP. Pimeloyl-ACP is converted to biotin through the final four steps in the biotin bicyclic ring assembly, which are conserved among biotin-producing organisms. In B. subtilis, biotin is derived from pimeloyl-ACP formed by oxidative cleavage of long-chain acyl-ACPs. Some bacteria synthesize biotin from pimeloyl-CoA derived from pimelate. Biotin is covalently attached to biotin-dependent carboxylase by biotin protein ligase, also known as holocarboxylase synthase in mammals, to form an active holocarboxylase. After degradation of the biotinylated carboxylase into biocytin, it is further degraded by biotinidase to release free biotin, which is recycled in holocarboxylase synthesis. Biotin is catabolized by beta-oxidation of the valeric acid side chain or oxidation of sulfur in the heterocyclic ring.

Biotin biosynthesis, pimeloyl-ACP/CoA => biotin (module M00123, complete in this genome):
1. Pimeloyl-[acyl-carrier protein] => 8-Amino-7-oxononanoate. Pimeloyl-[acyl-carrier protein] + L-Alanine <=> 8-Amino-7-oxononanoate + Acyl-carrier protein + CO2 (R10124, EC 2.3.1.47). Catalysed by 8-amino-7-oxononanoate synthase: bioF (SBC2_01760).
2. New starting compound: Pimeloyl-CoA => 8-Amino-7-oxononanoate. Pimeloyl-CoA + L-Alanine <=> 8-Amino-7-oxononanoate + CoA + CO2 (R03210, EC 2.3.1.47). Catalysed by 8-amino-7-oxononanoate synthase: bioF.
3. 8-Amino-7-oxononanoate => 7,8-Diaminononanoate. S-Adenosyl-L-methionine + 8-Amino-7-oxononanoate <=> S-Adenosyl-4-methylthio-2-oxobutanoate + 7,8-Diaminononanoate (R03231, EC 2.6.1.62). Catalysed by adenosylmethionine---8-amino-7-oxononanoate aminotransferase: bioA (SBC2_01770).
4. 7,8-Diaminononanoate => Dethiobiotin. ATP + 7,8-Diaminononanoate + CO2 <=> ADP + Orthophosphate + Dethiobiotin (R03182, EC 6.3.3.3). Catalysed by dethiobiotin synthetase: bioD1 (SBC2_01750).
5. Dethiobiotin => Biotin. Dethiobiotin + Sulfur donor + 2 S-Adenosyl-L-methionine + 2 e- + 2 H+ <=> Biotin + 2 L-Methionine + 2 5'-Deoxyadenosine (R01078, EC 2.8.1.6). Catalysed by biotin synthase: bioB (SBC2_01740).

Pimeloyl-ACP biosynthesis, BioC-BioH pathway, malonyl-ACP => pimeloyl-ACP (module M00572, partly present):
1. Malonyl-[acyl-carrier protein] => Malonyl-[acp] methyl ester. S-Adenosyl-L-methionine + Malonyl-[acyl-carrier protein] <=> S-Adenosyl-L-homocysteine + Malonyl-[acp] methyl ester (R09543, EC 2.1.1.197). Catalysed by malonyl-CoA O-methyltransferase: tam_1 (SBC2_02830).
2. Malonyl-[acp] methyl ester => 3-Ketoglutaryl-[acp] methyl ester. Malonyl-[acp] methyl ester + Malonyl-[acyl-carrier protein] <=> 3-Ketoglutaryl-[acp] methyl ester + CO2 + Acyl-carrier protein (R10115, EC 2.3.1.179, 2.3.1.41). Catalysed by 3-oxoacyl-[acyl-carrier-protein] synthase I: fabF_1 (SBC2_18300), fabB (SBC2_18340); 3-oxoacyl-[acyl-carrier-protein] synthase II: fabF_2 (SBC2_18330), fabF_3 (SBC2_25920), fabF_4 (SBC2_78100).
3. 3-Ketoglutaryl-[acp] methyl ester => 3-Hydroxyglutaryl-[acp] methyl ester. 3-Ketoglutaryl-[acp] methyl ester + NADPH + H+ <=> 3-Hydroxyglutaryl-[acp] methyl ester + NADP+ (R10116, EC 1.1.1.100). Catalysed by 3-oxoacyl-[acyl-carrier protein] reductase: fabG_1 (SBC2_12480), fabG_3 (SBC2_18320), SBC2_21960, fabG_4 (SBC2_25940), tsaC1_1 (SBC2_27710), fabG_5 (SBC2_30100), fabG_9 (SBC2_44700), fabG_12 (SBC2_47850), baiA_1 (SBC2_47870), bacC_2 (SBC2_48930), fabG_13 (SBC2_53280), fabG_15 (SBC2_57730), tsaC1_2 (SBC2_81820).
4. 3-Hydroxyglutaryl-[acp] methyl ester => Enoylglutaryl-[acp] methyl ester. 3-Hydroxyglutaryl-[acp] methyl ester <=> Enoylglutaryl-[acp] methyl ester + H2O (R10117, EC 4.2.1.59). Catalysed by 3-hydroxyacyl-[acyl-carrier-protein] dehydratase: fabZ (SBC2_14620).
5. Enoylglutaryl-[acp] methyl ester => Glutaryl-[acp] methyl ester. Enoylglutaryl-[acp] methyl ester + NADPH + H+ <=> Glutaryl-[acp] methyl ester + NADP+ (R10118, EC 1.3.1.10). Catalysed by enoyl-[acyl-carrier protein] reductase I: fabI_1 (SBC2_13950), inhA_1 (SBC2_30110), fabI_2 (SBC2_80640).
6. Glutaryl-[acp] methyl ester => 3-Ketopimeloyl-[acp] methyl ester. Glutaryl-[acp] methyl ester + Malonyl-[acyl-carrier protein] <=> 3-Ketopimeloyl-[acp] methyl ester + CO2 + Acyl-carrier protein (R10119, EC 2.3.1.179, 2.3.1.41). Catalysed by 3-oxoacyl-[acyl-carrier-protein] synthase I: fabF_1, fabB; 3-oxoacyl-[acyl-carrier-protein] synthase II: fabF_2, fabF_3, fabF_4.
7. 3-Ketopimeloyl-[acp] methyl ester => 3-Hydroxypimeloyl-[acp] methyl ester. 3-Ketopimeloyl-[acp] methyl ester + NADPH + H+ <=> 3-Hydroxypimeloyl-[acp] methyl ester + NADP+ (R10120, EC 1.1.1.100). Catalysed by 3-oxoacyl-[acyl-carrier protein] reductase: fabG_1, fabG_3, SBC2_21960, fabG_4, tsaC1_1, fabG_5, fabG_9, fabG_12, baiA_1, bacC_2, fabG_13, fabG_15, tsaC1_2.
8. 3-Hydroxypimeloyl-[acp] methyl ester => Enoylpimeloyl-[acp] methyl ester. 3-Hydroxypimeloyl-[acp] methyl ester <=> Enoylpimeloyl-[acp] methyl ester + H2O (R10121, EC 4.2.1.59). Catalysed by 3-hydroxyacyl-[acyl-carrier-protein] dehydratase: fabZ.
9. Enoylpimeloyl-[acp] methyl ester => Pimeloyl-[acyl-carrier protein] methyl ester. Enoylpimeloyl-[acp] methyl ester + NADPH + H+ <=> Pimeloyl-[acyl-carrier protein] methyl ester + NADP+ (R10122, EC 1.3.1.10). Catalysed by enoyl-[acyl-carrier protein] reductase I: fabI_1, inhA_1, fabI_2.
10. Pimeloyl-[acyl-carrier protein] methyl ester => Pimeloyl-[acyl-carrier protein]. Reaction R09725. No gene is listed for this step.

Further reactions:
8-Amino-7-(carboxyamino)nonanoate => Dethiobiotin. 8-Amino-7-(carboxyamino)nonanoate + ATP <=> Dethiobiotin + ADP + Orthophosphate (R12934, EC 6.3.3.3). Catalysed by dethiobiotin synthetase: bioD1.
Biotin => Biotinyl-5'-AMP. ATP + Biotin <=> Diphosphate + Biotinyl-5'-AMP (R01074, EC 6.3.4.15). Catalysed by BirA family transcriptional regulator, biotin operon repressor / biotin---[acetyl-CoA-carboxylase] ligase: birA (SBC2_02440).
Biotinyl-5'-AMP => Holo-[carboxylase]. Biotinyl-5'-AMP + Apo-[carboxylase] <=> AMP + Holo-[carboxylase] (R05145, EC 6.3.4.15). Catalysed by BirA family transcriptional regulator, biotin operon repressor / biotin---[acetyl-CoA-carboxylase] ligase: birA.

Modules complete in this genome:
Biotin biosynthesis, pimeloyl-ACP/CoA => biotin (M00123)
